# Phytohormone action > auxin > biosynthesis > indole-3-pyruvic acid (IPyA) pathway > tryptophan aminotransferase

Organism: Dioscorea dumetorum
Source: MapMan bin assignment (PLAZA 5.0)

Genes assigned to this bin (1):
- DDU512G0107

Identifier: 11.2.1.1.1
Parent bin: Phytohormone action > auxin > biosynthesis > indole-3-pyruvic acid (IPyA) pathway
